Organism: Mucilaginibacter frigoritolerans. Proteins placed by automatic annotation (unreviewed entries).

Sub-pathway: malonyl-CoA from acetyl-CoA
Step 1 of 1: biotin carboxylase (EC 6.3.4.14). Genes: JN11_02980 (A0A562TYV4)
  N(6)-biotinyl-L-lysyl-[protein] + hydrogencarbonate + ATP = N(6)-carboxybiotinyl-L-lysyl-[protein] + ADP + phosphate + H(+) [RHEA:13501]
Step 1 of 1: acetyl-CoA carboxytransferase (EC 2.1.3.15). Genes: accA (JN11_03023, A0A562TYZ7), accD (JN11_00436, A0A562UHL6)
  N(6)-carboxybiotinyl-L-lysyl-[protein] + acetyl-CoA = N(6)-biotinyl-L-lysyl-[protein] + malonyl-CoA [RHEA:54728]

Not placed at a step:
Other members. Genes: JN11_01939 (A0A562U4E1)

Pathway: malonyl-CoA biosynthesis (lipid metabolism) in Mucilaginibacter frigoritolerans.
